Organism: Utricularia gibba
Source: MapMan bin assignment (PLAZA 5.0)

Genes assigned to this bin (2):
- unitig_85.g27332
- unitig_899.g15282

MapMan bin: Cell cycle organisation > cytokinesis > phragmoplast microtubule organization > microtubule-associated protein (MAP65-2)
Identifier: 13.4.3.6
Parent bin: Cell cycle organisation > cytokinesis > phragmoplast microtubule organization
